Amino acid metabolism > degradation > branched-chain amino acid > branched-chain alpha-keto acid dehydrogenase complex > E1 2-oxoisovalerate dehydrogenase subcomplex > subunit beta
Saccharum spontaneum, MapMan bin assignment (PLAZA 5.0)

Identifier: 4.2.7.2.1.2
Parent bin: Amino acid metabolism > degradation > branched-chain amino acid > branched-chain alpha-keto acid dehydrogenase complex > E1 2-oxoisovalerate dehydrogenase subcomplex

Genes assigned to this bin (1):
- Sspon.02G0023850-2C
